One subsystem of EMBL GEMs Bradyrhizobium lablabi CCBAU 23086, a genome-scale metabolic model of Bradyrhizobium lablabi CCBAU 23086: 14 reactions and 13 genes.
The model file names no subsystems; reactions are grouped by the subsystem or pathway that their identifiers have in BiGG, VMH, KEGG or MetaCyc, so a group may be only a fragment of its pathway.

- 2-Dehydro-3-deoxy-D-gluconate 6-phosphate → Glyceraldehyde 3-phosphate + Pyruvate in the cytosol. 2-dehydro-3-deoxy-phosphogluconate aldolase (EC 4.1.2.55), encoded by WP_057856962.1.
- Glyceraldehyde 3-phosphate + Sedoheptulose 7-phosphate ⇌ D-Erythrose 4-phosphate + D-Fructose 6-phosphate in the cytosol. Transaldolase (EC 2.2.1.2), encoded by WP_057861228.1.
- Sedoheptulose 1,7-bisphosphate ⇌ Dihydroxyacetone phosphate + D-Erythrose 4-phosphate in the cytosol. Sedoheptulose 1,7-bisphosphate D-glyceraldehyde-3-phosphate-lyase (EC 4.1.2.13), encoded by WP_057857638.1.
- D-Erythrose 4-phosphate + D-Xylulose 5-phosphate ⇌ D-Fructose 6-phosphate + Glyceraldehyde 3-phosphate in the cytosol. Transketolase (EC 2.2.1.1), encoded by WP_057857639.1.
- Alpha-D-Ribose 5-phosphate + D-Xylulose 5-phosphate ⇌ Glyceraldehyde 3-phosphate + Sedoheptulose 7-phosphate in the cytosol. Transketolase (EC 2.2.1.1), encoded by WP_057857639.1.
- ATP + Sedoheptulose 7-phosphate → ADP + H+ + Sedoheptulose 1,7-bisphosphate in the cytosol. Phosphofructokinase (s7p) (EC 2.7.1.11), encoded by WP_057861289.1.
- H2O + Sedoheptulose 1,7-bisphosphate → Phosphate + Sedoheptulose 7-phosphate in the cytosol. Sedoheptulose-bisphosphatase (EC 3.1.3.37), encoded by WP_057863509.1.
- D-Glucose 6-phosphate + Nicotinamide adenine dinucleotide phosphate ⇌ 6-phospho-D-glucono-1,5-lactone + H+ + Nicotinamide adenine dinucleotide phosphate - reduced in the cytosol. Glucose 6-phosphate dehydrogenase (EC 1.1.1.49), encoded by WP_057861230.1.
- 6-phospho-D-glucono-1,5-lactone + H2O → 6-Phospho-D-gluconate + H+ in the cytosol. 6-phosphogluconolactonase (EC 3.1.1.31), encoded by WP_057858494.1 or WP_057861231.1.
- 6-Phospho-D-gluconate + Nicotinamide adenine dinucleotide phosphate → CO2 + Nicotinamide adenine dinucleotide phosphate - reduced + D-Ribulose 5-phosphate in the cytosol. Phosphogluconate dehydrogenase (EC 1.1.1.44), encoded by WP_057861229.1.
- D-Ribulose 5-phosphate ⇌ D-Xylulose 5-phosphate in the cytosol. Ribulose 5-phosphate 3-epimerase (EC 5.1.3.1), encoded by WP_057858196.1.
- Alpha-D-Ribose 5-phosphate ⇌ D-Ribulose 5-phosphate in the cytosol. Ribose-5-phosphate isomerase (EC 5.3.1.6), encoded by WP_057857978.1 or WP_057859963.1.
- D-Glucose 6-phosphate ⇌ Beta D glucose 6 phosphate in the cytosol. Glucose 6 phosphate isomerase (EC 5.3.1.9), no gene assigned.
- Nicotinamide adenine dinucleotide phosphate + Beta D glucose 6 phosphate → 6-phospho-D-glucono-1,5-lactone + H+ + Nicotinamide adenine dinucleotide phosphate - reduced in the cytosol. Beta-D-Glucose-6-phosphate NADP+ 1-oxoreductase (EC 1.1.1.49), encoded by WP_057861230.1.

Subsystem: Pentose phosphate pathway